Organism: Phytopseudomonas punonensis. Proteins placed by automatic annotation (unreviewed entries).

Sub-pathway: phosphatidylglycerol from CDP-diacylglycerol
Step 2 of 2: phosphatidylglycerophosphatase (EC 3.1.3.27). Genes: SAMN05216288_0057 (A0A1M7MRW3)
  a 1,2-diacyl-sn-glycero-3-phospho-(1'-sn-glycero-3'-phosphate) + H2O = a 1,2-diacyl-sn-glycero-3-phospho-(1'-sn-glycerol) + phosphate [RHEA:33751]

Pathway: phosphatidylglycerol biosynthesis (phospholipid metabolism) in Phytopseudomonas punonensis.
